RNA processing > RNA modification > tRNA methylation > TRM9-TRM112 tRNA uridine-methyltransferase complex > component TRM112
Saccharum spontaneum, MapMan bin assignment (PLAZA 5.0)

Identifier: 16.5.7.4.2
Parent bin: RNA processing > RNA modification > tRNA methylation > TRM9-TRM112 tRNA uridine-methyltransferase complex

Genes assigned to this bin (1):
- Sspon.02G0047010-1C
